Organism: Streptomyces ferrugineus. Proteins placed by automatic annotation (unreviewed entries).

Sub-pathway: FMN from riboflavin (ATP route)
Step 1 of 1: riboflavin kinase (EC 2.7.1.26); FAD synthase (EC 2.7.7.2). Genes: IM697_34745 (A0A7M2SFW2)
  riboflavin + ATP = FMN + ADP + H(+) [RHEA:14357]
  FMN + ATP + H(+) = FAD + diphosphate [RHEA:17237]

Pathway: FMN biosynthesis (cofactor biosynthesis) in Streptomyces ferrugineus.
